A KEGG organism pathway
Organism: Kaistella faecalis (Prokaryotes > Bacteria > Bacteroidota > Kaistella)
Derived from the reference map by orthology, which does not show that the pathway is active here.

## Reaction sequence 1 (genes listed for only part of it)
Step 1: Malonyl-[acyl-carrier protein] => Malonyl-[acp] methyl ester. Reaction R09543. No gene is listed for this step.
Step 2: Malonyl-[acp] methyl ester => 3-Ketoglutaryl-[acp] methyl ester. Malonyl-[acp] methyl ester + Malonyl-[acyl-carrier protein] <=> 3-Ketoglutaryl-[acp] methyl ester + CO2 + Acyl-carrier protein (R10115, EC 2.3.1.179). Catalysed by 3-oxoacyl-[acyl-carrier-protein] synthase II: fabF (LL667_08300).
Step 3: 3-Ketoglutaryl-[acp] methyl ester => 3-Hydroxyglutaryl-[acp] methyl ester. 3-Ketoglutaryl-[acp] methyl ester + NADPH + H+ <=> 3-Hydroxyglutaryl-[acp] methyl ester + NADP+ (R10116, EC 1.1.1.100). Catalysed by 3-oxoacyl-[acyl-carrier protein] reductase: fabG (LL667_06920).
Step 4: 3-Hydroxyglutaryl-[acp] methyl ester => Enoylglutaryl-[acp] methyl ester. Reaction R10117. No gene is listed for this step.
Step 5: Enoylglutaryl-[acp] methyl ester => Glutaryl-[acp] methyl ester. Enoylglutaryl-[acp] methyl ester + NADPH + H+ <=> Glutaryl-[acp] methyl ester + NADP+ (R10118, EC 1.3.1.10). Catalysed by enoyl-[acyl-carrier protein] reductase I: LL667_06070.
Step 6: Glutaryl-[acp] methyl ester => 3-Ketopimeloyl-[acp] methyl ester. Glutaryl-[acp] methyl ester + Malonyl-[acyl-carrier protein] <=> 3-Ketopimeloyl-[acp] methyl ester + CO2 + Acyl-carrier protein (R10119, EC 2.3.1.179). Catalysed by 3-oxoacyl-[acyl-carrier-protein] synthase II: fabF.
Step 7: 3-Ketopimeloyl-[acp] methyl ester => 3-Hydroxypimeloyl-[acp] methyl ester. 3-Ketopimeloyl-[acp] methyl ester + NADPH + H+ <=> 3-Hydroxypimeloyl-[acp] methyl ester + NADP+ (R10120, EC 1.1.1.100). Catalysed by 3-oxoacyl-[acyl-carrier protein] reductase: fabG.
Step 8: 3-Hydroxypimeloyl-[acp] methyl ester => Enoylpimeloyl-[acp] methyl ester. Reaction R10121. No gene is listed for this step.
Step 9: Enoylpimeloyl-[acp] methyl ester => Pimeloyl-[acyl-carrier protein] methyl ester. Enoylpimeloyl-[acp] methyl ester + NADPH + H+ <=> Pimeloyl-[acyl-carrier protein] methyl ester + NADP+ (R10122, EC 1.3.1.10). Catalysed by enoyl-[acyl-carrier protein] reductase I: LL667_06070.
Step 10: Pimeloyl-[acyl-carrier protein] methyl ester => Pimeloyl-[acyl-carrier protein]. Reaction R09725. No gene is listed for this step.

## Further reactions
* Biotin => Biotinyl-5'-AMP. ATP + Biotin <=> Diphosphate + Biotinyl-5'-AMP (R01074, EC 6.3.4.15). Catalysed by BirA family transcriptional regulator, biotin operon repressor / biotin---[acetyl-CoA-carboxylase] ligase: LL667_06220.
* Biotinyl-5'-AMP => Holo-[carboxylase]. Biotinyl-5'-AMP + Apo-[carboxylase] <=> AMP + Holo-[carboxylase] (R05145, EC 6.3.4.15). Catalysed by BirA family transcriptional regulator, biotin operon repressor / biotin---[acetyl-CoA-carboxylase] ligase: LL667_06220.

The pathway described above: Biotin metabolism - Kaistella faecalis
KEGG pathway cfae00780
Class: Metabolism > Metabolism of cofactors and vitamins
